Organism: Elaeophora elaphi. Proteins placed by automatic annotation (unreviewed entries).

Other members. Genes: A0A0R3S626

Pathway: GMP biosynthesis (purine metabolism) in Elaeophora elaphi.
